Organism: Calamus simplicifolius
Source: MapMan bin assignment (PLAZA 5.0)

Genes assigned to this bin (6):
CALSI_Maker00002162, CALSI_Maker00015009, CALSI_Maker00019839, CALSI_Maker00029835, CALSI_Maker00033168, CALSI_Maker00033180

MapMan bin: Photosynthesis > photophosphorylation > linear electron flow > ferredoxin electron carrier activities > NADP-reduction-targeted ferredoxin (Fd)
Identifier: 1.1.5.1.1
Parent bin: Photosynthesis > photophosphorylation > linear electron flow > ferredoxin electron carrier activities
